Organism: Chenopodium quinoa
Source: MapMan bin assignment (MapMan store resource 546)

Genes assigned to this bin (2):
- aur62032060-ra
- aur62032687-ra

MapMan bin: Cytoskeleton organisation > actin and tubulin folding > CCT chaperonin folding complex > subunit theta (CCT8)
Identifier: 20.3.1.8
Parent bin: Cytoskeleton organisation > actin and tubulin folding > CCT chaperonin folding complex
